Pathway: Neuroactive ligand-receptor interaction - Euwallacea similis
KEGG pathway esim04080
Organism: Euwallacea similis (Eukaryotes > Animals > Insects > Coleoptera)
The steps and any description are KEGG's general ones. This genome's genes are matched to them by orthology.
Class: Environmental Information Processing > Signaling molecules and interaction

## Interactions and regulation (reference wiring, genes placed by orthology)
  Key: -> activation, -| inhibition, => induced expression, =| repressed expression, --- binding, -+- dissociation, ..> indirect effect, -/- lost interaction, ... state change.
  Acetylcholine -> mAChR-A/mAChR-B/mAChR-C
  L-Adrenaline/L-Noradrenaline -> 136415099 [ADRA1B]
  Dopamine -> Dop1R1/Dop2R/Dop1R2
  Calcitonin -> Dh31-R
  136419419 [LYPD6B] -> nAChRa9
  N-Acetylaspartylglutamate -> Nmdar1/Nmdar2/136407996 [GRIN3A]
  4-Aminobutanoate -> Grd group (Grd, Lcch3, Rdl, 136408460 [GABRA])
  Acetylcholine -> nAChRa9
  Serotonin -> 136409859 [HTR1] group (136409859 [HTR1], 136413467 [HTR1], 136415273 [HTR2], 5-HT2B, 5-HT2A, 5-HT7)
  L-Glutamate -> Nmdar1 group (Nmdar1, Nmdar2, 136411399 [GRIA3], 136407996 [GRIN3A])
  L-Aspartate -> Nmdar1 group
  L-Cysteate -> Nmdar1 group
  L-Homocysteic acid -> Nmdar1 group
  Gpa2/Gpb5 -> 136410911 [TSHR]/136419966 [TSHR]
  Melatonin -> 136411382 [MTNR1B]
  Bombesin -> CCHa1-R/CCHa2-R
  Porphyrin -> Tspo
  L-Glutamate/L-Aspartate/L-Cysteate -> mGluR/136413615 [GRM5]
  Adenosine -> AdoR
  4-Aminobutanoate -> GABA-B-R3/GABA-B-R2/GABA-B-R1
  Progesterone -> MSBP
  Progesterone -> MSBP

## Genes
  mAChR-A (136417440): (RefSeq) muscarinic acetylcholine receptor DM1 isoform X1 [K04131]
  mAChR-B (136418027): (RefSeq) muscarinic acetylcholine receptor gar-2 isoform X1 [K04131]
  mAChR-C (136418132): (RefSeq) histamine H2 receptor [K04134]
  136415099: octopamine receptor beta-2R isoform X1 [K04136]
  Dop1R1 (136409806): dopamine receptor 1-like [K04144]
  Dop2R (136414154): (RefSeq) dopamine D2-like receptor isoform X1 [K04145]
  Dop1R2 (136412949): (RefSeq) dopamine receptor 2 isoform X1 [K04148]
  136409859: 5-hydroxytryptamine receptor-like isoform X1 [K04153]
  136413467: 5-hydroxytryptamine receptor-like [K04153]
  136415273: 5-hydroxytryptamine receptor 2C-like [K04157]
  5-HT2B (136415912): (RefSeq) D(2) dopamine receptor [K04157]
  5-HT2A (136418345): 5-hydroxytryptamine receptor 2C-like [K04157]
  5-HT7 (136413468): 5-hydroxytryptamine receptor 1-like [K04163]
  CCHa1-R (136411339): (RefSeq) neuropeptide CCHamide-1 receptor [K04170]
  CCHa2-R (136417796): (RefSeq) neuropeptide CCHamide-2 receptor [K04170]
  136413243: cholecystokinin receptor-like [K04194]
  136414200: cholecystokinin receptor type A-like [K04194]
  136417194: QRFP-like peptide receptor [K04194]
  136409155: pyrokinin-1 receptor-like [K05052]
  136412992: pyrokinin-1 receptor-like [K05052]
  CAPAr (136413271): neuropeptides capa receptor-like isoform X1 [K05052]
  136415971: neuropeptide SIFamide receptor-like [K08375]
  Ccapr1 (136408007): cardioacceleratory peptide receptor-like isoform X1 [K08376]
  136415342: probable G-protein coupled receptor B0563.6 isoform X1 [K04211]
  136419882: orexin receptor type 2-like isoform X1 [K04239]
  136415759: uncharacterized protein isoform X1 [K04224]
  136419599: tachykinin-like peptides receptor 86C isoform X1 [K04224]
  136419600: orexin receptor type 2-like [K04224]
  ITR (136410979): oxytocin receptor-like isoform X1 [K04226]
  136409030: trypsin beta-like [K01312; EC 3.4.21.4]
  136409878: trypsin-7-like [K01312; EC 3.4.21.4]
  136410848: trypsin-3-like [K01312; EC 3.4.21.4]
  136410907: trypsin 3A1-like [K01312; EC 3.4.21.4]
  136412105: trypsin-2-like [K01312; EC 3.4.21.4]
  136414231: chymotrypsin-2-like [K01312; EC 3.4.21.4]
  136414235: trypsin-like [K01312; EC 3.4.21.4]
  136418791: trypsin-1-like [K01312; EC 3.4.21.4]
  136419743: trypsin-like [K01312; EC 3.4.21.4]
  Gpa2 (136418700): (RefSeq) thyrostimulin alpha-2 subunit [K25483]
  Gpb5 (136418619): (RefSeq) thyrostimulin beta-5 subunit [K25484]
  136410911: lutropin-choriogonadotropic hormone receptor-like [K04249]
  136419966: follicle-stimulating hormone receptor-like [K04249]
  AdoR (136416652): adenosine receptor A2b-like [K04266]
  136411382: melatonin receptor type 1B-B-like [K04286]
  Dh31-R (136418944): (RefSeq) calcitonin gene-related peptide type 1 receptor isoform X1 [K04577]
  136416265: diuretic hormone receptor-like isoform X1 [K04578]
  136408360: secretin receptor-like [K04585]
  136415675: secretin receptor-like [K04585]
  mGluR (136409581): (RefSeq) metabotropic glutamate receptor isoform X1 [K04606]
  136413615: LOW QUALITY PROTEIN: metabotropic glutamate receptor 5-like [K04604]
  GABA-B-R3 (136413166): (RefSeq) gamma-aminobutyric acid type B receptor subunit 2 [K04615]
  GABA-B-R2 (136415037): (RefSeq) gamma-aminobutyric acid type B receptor subunit 2 isoform X1 [K04615]
  GABA-B-R1 (136415892): (RefSeq) gamma-aminobutyric acid type B receptor subunit 1 [K04615]
  Nmdar1 (136408197): (RefSeq) glutamate [NMDA] receptor subunit 1 isoform X1 [K05208]
  Nmdar2 (136411309): (RefSeq) glutamate receptor ionotropic, NMDA 2B isoform X1 [K05210]
  136407996: uncharacterized protein isoform X1 [K05213]
  136408460: gamma-aminobutyric acid receptor subunit alpha-2 [K05175]
  Grd (136416150): (RefSeq) gamma-aminobutyric acid receptor alpha-like [K05175]
  Lcch3 (136408463): (RefSeq) gamma-aminobutyric acid receptor subunit beta-like isoform X1 [K05181]
  Rdl (136411849): (RefSeq) gamma-aminobutyric acid receptor subunit beta isoform X1 [K05181]
  136419419: ly6/PLAUR domain-containing protein 6B-like [K25368]
  nAChRa9 (136419985): acetylcholine receptor subunit alpha-like [K04804]
  136411399: glutamate receptor 1-like isoform X1 [K05199]
  Tspo (136409846): (RefSeq) translocator protein [K05770]
  MSBP (136416219): (RefSeq) membrane-associated progesterone receptor component 1 [K17278]
  136408892
  AkhR (136411181): (RefSeq) adipokinetic hormone/corazonin-related peptide receptor variant I isoform X1 [K28251]
  136412005: adipokinetic hormone/corazonin-related peptide receptor variant I-like [K28251]
